CDP-diacylglycerol degradation in Gordonia lacunae

Class: Phospholipid metabolism. Proteins placed by automatic annotation (unreviewed entries).

Sub-pathway: phosphatidate from CDP-diacylglycerol
Step 1 of 1: CDP-diacylglycerol diphosphatase (EC 3.6.1.26). Genes: CA982_21600 (A0A243Q4Y0)
  a CDP-1,2-diacyl-sn-glycerol + H2O = a 1,2-diacyl-sn-glycero-3-phosphate + CMP + 2 H(+) [RHEA:15221]
